One subsystem of mmsyn_V5_bmb_sw_exnh3_10 (SystemsBioinformatics/ecmtool), a genome-scale metabolic model of synthetic bacterium JCVI-Syn3A: 6 reactions and 4 genes.
The model file names no subsystems; reactions are grouped by the subsystem or pathway that their identifiers have in BiGG, VMH, KEGG or MetaCyc, so a group may be only a fragment of its pathway.

1. Phosphopentomutase, EC 5.4.2, 5.4.2.2, 5.4.2.7
   D-ribose 1-phosphate → D-ribose 5-phosphate  (cytosol)
   Genes: MMSYN1_0733

2. Phosphopentomutase 2 (deoxyribose), EC 5.4.2.7
   2-Deoxy-D-ribose 1-phosphate → 2-Deoxy-D-ribose 5-phosphate  (cytosol)
   Genes: MMSYN1_0733

3. Deoxyribose-phosphate aldolase, EC 4.1.2.4
   2-Deoxy-D-ribose 5-phosphate → Acetaldehyde + Glyceraldehyde 3-phosphate  (cytosol)
   Genes: MMSYN1_0732

4. Glycerol kinase, EC 2.7.1.30
   ATP + Glycerol → ADP + Glycerol 3-phosphate + H+  (cytosol)
   Genes: MMSYN1_0218

5. Phosphoglucomutase, EC 5.4.2.2, 5.4.2.5, 5.4.2.8
   D-Glucose 6-phosphate → D-Glucose 1-phosphate  (cytosol)
   Genes: MMSYN1_0733

6. UDPglucose 4-epimerase, EC 5.1.3.2
   UDP-glucose → UDP-galactose  (cytosol)
   Genes: MMSYN1_0813

Genes: MMSYN1_0733, MMSYN1_0732, MMSYN1_0218, MMSYN1_0813

Subsystem: Alternate Carbon Metabolism